Transport, Inner Membrane in Gemella bergeriae ATCC 700627
Subsystem of EMBL GEMs Gemella bergeriae ATCC 700627, a genome-scale metabolic model of Gemella bergeriae ATCC 700627. It holds 45 reactions and 21 genes.
The model file names no subsystems; reactions are grouped by the subsystem or pathway that their identifiers have in BiGG, VMH, KEGG or MetaCyc, so a group may be only a fragment of its pathway.

reaction | equation | compartment | EC | gene rule | PMID
2AGPA120tipp: 2-Acyl-sn-glycero-3-phosphatidate (n-C12:0) transporter via facilitated diffusion (periplasm) | 2-dodecanoyl-sn-glycerol 3-phosphate [periplasm] -> 2-dodecanoyl-sn-glycerol 3-phosphate [cytosol] | several | - | - | -
2AGPA140tipp: 2-Acyl-sn-glycero-3-phosphatidate (n-C14:0) transporter via facilitated diffusion (periplasm) | 2-tetradecanoyl-sn-glycerol 3-phosphate [periplasm] -> 2-tetradecanoyl-sn-glycerol 3-phosphate [cytosol] | several | - | - | -
2AGPA161tipp: 2-Acyl-sn-glycero-3-phosphatidate (n-C16:1) transporter via facilitated diffusion (periplasm) | 2-hexadec-9-enoyl-sn-glycerol 3-phosphate [periplasm] -> 2-hexadec-9-enoyl-sn-glycerol 3-phosphate [cytosol] | several | - | - | -
2AGPA180tipp: 2-Acyl-sn-glycero-3-phosphatidate (n-C18:0) transporter via facilitated diffusion (periplasm) | 2-octadecanoyl-sn-glycerol 3-phosphate [periplasm] -> 2-octadecanoyl-sn-glycerol 3-phosphate [cytosol] | several | - | - | -
2AGPA181tipp: 2-Acyl-sn-glycero-3-phosphatidate (n-C18:1) transporter via facilitated diffusion (periplasm) | 2-octadec-11-enoyl-sn-glycerol 3-phosphate [periplasm] -> 2-octadec-11-enoyl-sn-glycerol 3-phosphate [cytosol] | several | - | - | -
2AGPE141tipp: 2-Acyl-sn-glycero-3-phosphoethanolamine (n-C14:1) transporter via facilitated diffusion (periplasm) | 2-Acyl-sn-glycero-3-phosphoethanolamine (n-C14:1) [periplasm] -> 2-Acyl-sn-glycero-3-phosphoethanolamine (n-C14:1) [cytosol] | several | - | - | -
2AGPG140tipp: 2-Acyl-sn-glycero-3-phosphoglycerol (n-C14:0) transporter via facilitated diffusion (periplasm) | 2-Acyl-sn-glycero-3-phosphoglycerol (n-C14:0) [periplasm] -> 2-Acyl-sn-glycero-3-phosphoglycerol (n-C14:0) [cytosol] | several | - | - | -
2AGPG160tipp: 2-Acyl-sn-glycero-3-phosphoglycerol (n-C16:0) transporter via facilitated diffusion (periplasm) | 2-Acyl-sn-glycero-3-phosphoglycerol (n-C16:0) [periplasm] -> 2-Acyl-sn-glycero-3-phosphoglycerol (n-C16:0) [cytosol] | several | - | - | -
4HOXPACt2pp: 4 hydroxyphenylacetate transport in via proton symport periplasm | H+ [periplasm] + 4-Hydroxyphenylacetate [periplasm] -> H+ [cytosol] + 4-Hydroxyphenylacetate [cytosol] | several | - | WP_040460791.1 | -
5DGLCNt2rpp: 5-Dehydro-D-gluconate transport via proton symport, reversible (periplasm) | 5-Dehydro-D-gluconate [periplasm] + H+ [periplasm] <-> 5-Dehydro-D-gluconate [cytosol] + H+ [cytosol] | several | - | WP_021752844.1 | -
CA2abcpp: Calcium transport via ABC system (periplasm) | ATP [cytosol] + H2O [cytosol] + Calcium [periplasm] -> ADP [cytosol] + Calcium [cytosol] + H+ [cytosol] + Phosphate [cytosol] | several | 3.6.3.8 | WP_021753219.1 | -
CRNt2rpp: L-carnitine outward transport (H+ antiport) | L-Carnitine [periplasm] + H+ [periplasm] <-> L-Carnitine [cytosol] + H+ [cytosol] | several | - | - | -
CYSabc2pp: L-cysteine export via ABC system (cytoplasm to periplasm) | ATP [cytosol] + L-Cysteine [cytosol] + H2O [cytosol] -> ADP [cytosol] + H+ [cytosol] + Phosphate [cytosol] + L-Cysteine [periplasm] | several | 3.6.3.21 | WP_021753272.1 and WP_084404570.1 | -
GLCNt2rpp: D-gluconate transport via proton symport, reversible (periplasm) | D-Gluconate [periplasm] + H+ [periplasm] <-> D-Gluconate [cytosol] + H+ [cytosol] | several | - | WP_021752844.1 | -
GLYALDtpp: Glyceraldehyde facilitated diffusion (periplasm) | D-Glyceraldehyde [periplasm] <-> D-Glyceraldehyde [cytosol] | several | - | WP_021752479.1 | -
GLYC3Pt6pp: Glycerol-3-phosphate : phosphate antiporter (periplasm) | Phosphate [cytosol] + Glycerol 3-phosphate [periplasm] -> Glycerol 3-phosphate [cytosol] + Phosphate [periplasm] | several | - | WP_021752714.1 | -
GLYCtpp: Glycerol transport via channel (periplasm) | Glycerol [cytosol] <-> Glycerol [periplasm] | several | - | WP_021752479.1 (can also be spontaneous) | -
H2Otpp: H2O transport via diffusion (periplasm) | H2O [periplasm] <-> H2O [cytosol] | several | - | none (spontaneous) | -
IDONt2rpp: L-idonate transport via proton symport, reversible (periplasm) | H+ [periplasm] + L-Idonate [periplasm] <-> H+ [cytosol] + L-Idonate [cytosol] | several | 3.6.3 | WP_021752844.1 | -
PA120abcpp: Phosphatidate transport via ABC system (n-C12:0, periplasm) | ATP [cytosol] + H2O [cytosol] + 1,2-didodecanoyl-sn-glycerol 3-phosphate [cytosol] -> ADP [cytosol] + H+ [cytosol] + Phosphate [cytosol] + 1,2-didodecanoyl-sn-glycerol 3-phosphate [periplasm] | several | - | WP_021752588.1 or WP_021752806.1 or WP_021753123.1 or WP_040460863.1 | -
PA140abcpp: Phosphatidate transport via ABC system (n-C14:0, periplasm) | ATP [cytosol] + H2O [cytosol] + 1,2-ditetradecanoyl-sn-glycerol 3-phosphate [cytosol] -> ADP [cytosol] + H+ [cytosol] + Phosphate [cytosol] + 1,2-ditetradecanoyl-sn-glycerol 3-phosphate [periplasm] | several | - | WP_021752588.1 or WP_021752806.1 or WP_021753123.1 or WP_040460863.1 | -
PA160abcpp: Phosphatidate transport via ABC system (n-C16:0, periplasm) | ATP [cytosol] + H2O [cytosol] + 1,2-dihexadecanoyl-sn-glycerol 3-phosphate [cytosol] -> ADP [cytosol] + H+ [cytosol] + Phosphate [cytosol] + 1,2-dihexadecanoyl-sn-glycerol 3-phosphate [periplasm] | several | - | WP_021752588.1 or WP_021752806.1 or WP_021753123.1 or WP_040460863.1 | -
PA161abcpp: Phosphatidate transport via ABC system (n-C16:1, periplasm) | ATP [cytosol] + H2O [cytosol] + 1,2-dihexadec-9-enoyl-sn-glycerol 3-phosphate [cytosol] -> ADP [cytosol] + H+ [cytosol] + Phosphate [cytosol] + 1,2-dihexadec-9-enoyl-sn-glycerol 3-phosphate [periplasm] | several | - | WP_021752588.1 or WP_021752806.1 or WP_021753123.1 or WP_040460863.1 | -
PA180abcpp: Phosphatidate transport via ABC system (n-C18:0, periplasm) | ATP [cytosol] + H2O [cytosol] + 1,2-dioctadecanoyl-sn-glycerol 3-phosphate [cytosol] -> ADP [cytosol] + H+ [cytosol] + Phosphate [cytosol] + 1,2-dioctadecanoyl-sn-glycerol 3-phosphate [periplasm] | several | - | WP_021752588.1 or WP_021752806.1 or WP_021753123.1 or WP_040460863.1 | -
PA181abcpp: Phosphatidate transport via ABC system (n-C18:1, periplasm) | ATP [cytosol] + H2O [cytosol] + 1,2-dioctadec-11-enoyl-sn-glycerol 3-phosphate [cytosol] -> ADP [cytosol] + H+ [cytosol] + Phosphate [cytosol] + 1,2-dioctadec-11-enoyl-sn-glycerol 3-phosphate [periplasm] | several | - | WP_021752588.1 or WP_021752806.1 or WP_021753123.1 or WP_040460863.1 | -
PE120abcpp: Phosphatidylethanolamine transport via ABC system (n-C12:0, periplasm) | ATP [cytosol] + H2O [cytosol] + Phosphatidylethanolamine (didodecanoyl, n-C12:0) [cytosol] -> ADP [cytosol] + H+ [cytosol] + Phosphate [cytosol] + Phosphatidylethanolamine (didodecanoyl, n-C12:0) [periplasm] | several | - | WP_021752588.1 or WP_021752806.1 or WP_021753123.1 or WP_040460863.1 | -
PE140abcpp: Phosphatidylethanolamine transport via ABC system (n-C14:0, periplasm) | ATP [cytosol] + H2O [cytosol] + Phosphatidylethanolamine (ditetradecanoyl, n-C14:0) [cytosol] -> ADP [cytosol] + H+ [cytosol] + Phosphate [cytosol] + Phosphatidylethanolamine (ditetradecanoyl, n-C14:0) [periplasm] | several | - | WP_021752588.1 or WP_021752806.1 or WP_021753123.1 or WP_040460863.1 | -
PE141abcpp: Phosphatidylethanolamine transport via ABC system (n-C14:1, periplasm) | ATP [cytosol] + H2O [cytosol] + Phosphatidylethanolamine (ditetradec-7-enoyl, n-C14:1) [cytosol] -> ADP [cytosol] + H+ [cytosol] + Phosphate [cytosol] + Phosphatidylethanolamine (ditetradec-7-enoyl, n-C14:1) [periplasm] | several | - | WP_021752588.1 or WP_021752806.1 or WP_021753123.1 or WP_040460863.1 | -
PE160abcpp: Phosphatidylethanolamine transport via ABC system (n-C16:0, periplasm) | ATP [cytosol] + H2O [cytosol] + Phosphatidylethanolamine (dihexadecanoyl, n-C16:0) [cytosol] -> ADP [cytosol] + H+ [cytosol] + Phosphate [cytosol] + Phosphatidylethanolamine (dihexadecanoyl, n-C16:0) [periplasm] | several | - | WP_021752588.1 or WP_021752806.1 or WP_021753123.1 or WP_040460863.1 | -
PE180abcpp: Phosphatidylethanolamine transport via ABC system (n-C18:0, periplasm) | ATP [cytosol] + H2O [cytosol] + Phosphatidylethanolamine (dioctadecanoyl, n-C18:0) [cytosol] -> ADP [cytosol] + H+ [cytosol] + Phosphate [cytosol] + Phosphatidylethanolamine (dioctadecanoyl, n-C18:0) [periplasm] | several | - | WP_021752588.1 or WP_021752806.1 or WP_021753123.1 or WP_040460863.1 | -
PE181abcpp: Phosphatidylethanolamine transport via ABC system (n-C18:1, periplasm) | ATP [cytosol] + H2O [cytosol] + Phosphatidylethanolamine (dioctadec-11-enoyl, n-C18:1) [cytosol] -> ADP [cytosol] + H+ [cytosol] + Phosphate [cytosol] + Phosphatidylethanolamine (dioctadec-11-enoyl, n-C18:1) [periplasm] | several | - | WP_021752588.1 or WP_021752806.1 or WP_021753123.1 or WP_040460863.1 | -
PG140abcpp: Phosphatidylglycerol transport via ABC system (n-C14:0, periplasm) | ATP [cytosol] + H2O [cytosol] + Phosphatidylglycerol (ditetradecanoyl, n-C14:0) [cytosol] -> ADP [cytosol] + H+ [cytosol] + Phosphate [cytosol] + Phosphatidylglycerol (ditetradecanoyl, n-C14:0) [periplasm] | several | - | WP_021752588.1 or WP_021752806.1 or WP_021753123.1 or WP_040460863.1 | -
PG160abcpp: Phosphatidylglycerol transport via ABC system (n-C16:0, periplasm) | ATP [cytosol] + H2O [cytosol] + Phosphatidylglycerol (dihexadecanoyl, n-C16:0) [cytosol] -> ADP [cytosol] + H+ [cytosol] + Phosphate [cytosol] + Phosphatidylglycerol (dihexadecanoyl, n-C16:0) [periplasm] | several | - | WP_021752588.1 or WP_021752806.1 or WP_021753123.1 or WP_040460863.1 | -
PHEMEabcpp: Protoheme transport via ABC system (periplasm) | ATP [cytosol] + H2O [cytosol] + Protoheme [cytosol] -> ADP [cytosol] + H+ [cytosol] + Phosphate [cytosol] + Protoheme [periplasm] | several | 3.6.3.41 | WP_021752965.1 and WP_021753149.1 and WP_062173121.1 | -
PNTOt4pp: Pantothenate sodium symporter (periplasm) | Sodium [periplasm] + (R)-Pantothenate [periplasm] -> Sodium [cytosol] + (R)-Pantothenate [cytosol] | several | - | WP_021753292.1 | -
PPPNt2rpp: 3-phenylpropionate transport via proton symport, reversible (periplasm) | H+ [periplasm] + Phenylpropanoate [periplasm] <-> H+ [cytosol] + Phenylpropanoate [cytosol] | several | - | WP_021752775.1 | -
PTRCabcpp: Putrescine transport via ABC system (periplasm) | ATP [cytosol] + H2O [cytosol] + Putrescine [periplasm] -> ADP [cytosol] + H+ [cytosol] + Phosphate [cytosol] + Putrescine [cytosol] | several | 3.6.3.31 | WP_021753318.1 | -
RIBabcpp: D-ribose transport via ABC system (periplasm) | ATP [cytosol] + H2O [cytosol] + D-Ribose [periplasm] -> ADP [cytosol] + H+ [cytosol] + Phosphate [cytosol] + D-Ribose [cytosol] | several | 3.6.3.17 | WP_021753513.1 | -
SERt2rpp: L-serine reversible transport via proton symport (periplasm) | H+ [periplasm] + L-Serine [periplasm] <-> H+ [cytosol] + L-Serine [cytosol] | several | - | - | -
SERt4pp: L-serine via sodium symport (periplasm) | Sodium [periplasm] + L-Serine [periplasm] -> Sodium [cytosol] + L-Serine [cytosol] | several | - | WP_021753463.1 | -
UREAtpp: Urea transport via facilitate diffusion (periplasm) | Urea [periplasm] <-> Urea [cytosol] | several | - | WP_021752479.1 | -
DARBt2rpp: D-arabinose transport via proton symport (periplasm) | H+ [periplasm] + D Arabinose [periplasm] -> H+ [cytosol] + D Arabinose [cytosol] | several | - | - | -
DARBt3ipp: D-arabinose transport via proton antiport (periplasm) | H+ [periplasm] + D Arabinose [cytosol] -> H+ [cytosol] + D Arabinose [periplasm] | several | - | WP_021753508.1 | -
GTHRDabc2pp: Glutathione export via ABC system (cytoplasm to periplasm) | ATP [cytosol] + Reduced glutathione [cytosol] + H2O [cytosol] -> ADP [cytosol] + H+ [cytosol] + Phosphate [cytosol] + Reduced glutathione [periplasm] | several | - | WP_021752587.1 or (WP_021753272.1 and WP_084404570.1) | -
GTHRDabcpp: Reduced glutathione via ABC system (periplasm) | ATP [cytosol] + H2O [cytosol] + Reduced glutathione [periplasm] -> ADP [cytosol] + Reduced glutathione [cytosol] + H+ [cytosol] + Phosphate [cytosol] | several | - | - | -